Organism: Georgenia muralis. Proteins placed by automatic annotation (unreviewed entries).

Sub-pathway: UDP-alpha-D-glucuronate from UDP-alpha-D-glucose
Step 1 of 1: UDP-glucose 6-dehydrogenase (EC 1.1.1.22). Genes: EDD32_0328 (A0A3N4Z267)
  UDP-alpha-D-glucose + 2 NAD(+) + H2O = UDP-alpha-D-glucuronate + 2 NADH + 3 H(+) [RHEA:23596]

Pathway: UDP-alpha-D-glucuronate biosynthesis (nucleotide-sugar biosynthesis) in Georgenia muralis.
